L-threonine degradation via oxydo-reductase pathway in Algoriphagus aquimarinus

Class: Amino-acid degradation. Proteins placed by automatic annotation (unreviewed entries).

Sub-pathway: glycine from L-threonine
Step 2 of 2: glycine C-acetyltransferase (EC 2.3.1.29). Genes: kbl (SAMN04489723_11036, A0A1I1B3G6)
  glycine + acetyl-CoA = (2S)-2-amino-3-oxobutanoate + CoA [RHEA:20736]
